A KEGG organism pathway
Organism: Thermothielavioides terrestris (Eukaryotes > Fungi > Ascomycetes > Sordariomycetes)
Derived from the reference map by orthology, which does not show that the pathway is active here.

[Reactions]
* 18-Hydroxyoleate => 9,10-Epoxy-18-hydroxystearate. 18-Hydroxyoleate + Lipid hydroperoxide <=> 9,10-Epoxy-18-hydroxystearate + Alcohol (R09463, EC 1.11.2.3). Catalysed by peroxygenase: THITE_2116489.
* (9Z)-Octadecenoic acid => 9,10-Epoxystearate. (9Z)-Octadecenoic acid + Lipid hydroperoxide <=> 9,10-Epoxystearate + Alcohol (R09462, EC 1.11.2.3). Catalysed by peroxygenase: THITE_2116489.

Name of this pathway: Cutin, suberine and wax biosynthesis - Thermothielavioides terrestris
KEGG pathway ttt00073
Class: Metabolism > Lipid metabolism
